# Protein homeostasis > autophagy > phagophore expansion > ATG8-phosphatidylethanolamine conjugation system > ATG8-maturation peptidase (ATG4)

Organism: Secale cereale
Source: MapMan bin assignment (PLAZA 5.0)

Genes assigned to this bin (3):
- GWHGASIY009872
- GWHGASIY012004
- GWHGASIY042690

Identifier: 19.3.3.4.2
Parent bin: Protein homeostasis > autophagy > phagophore expansion > ATG8-phosphatidylethanolamine conjugation system
